A KEGG organism pathway
Organism: Agrobacterium radiobacter (Prokaryotes > Bacteria > Alphaproteobacteria > Agrobacterium)
Projected from a reference pathway through KEGG orthologs, so not all of it need apply to this organism.
Only part of this genome's gene assignments is listed here.

Reaction sequence 1 (genes listed for only part of it)
1) UDP-N-acetyl-alpha-D-glucosamine => UDP-3-O-(3-hydroxytetradecanoyl)-N-acetylglucosamine. (3R)-3-Hydroxytetradecanoyl-[acyl-carrier protein] + UDP-N-acetyl-alpha-D-glucosamine <=> Acyl-carrier protein + UDP-3-O-(3-hydroxytetradecanoyl)-N-acetylglucosamine (R04567, EC 2.3.1.129). Catalysed by UDP-N-acetylglucosamine acyltransferase: lpxA (ACN9MK_05460).
2) UDP-3-O-(3-hydroxytetradecanoyl)-N-acetylglucosamine => UDP-3-O-(3-hydroxytetradecanoyl)-D-glucosamine. UDP-3-O-(3-hydroxytetradecanoyl)-N-acetylglucosamine + H2O <=> UDP-3-O-(3-hydroxytetradecanoyl)-D-glucosamine + Acetate (R04587, EC 3.5.1.108). Catalysed by UDP-3-O-[3-hydroxymyristoyl] N-acetylglucosamine deacetylase: lpxC (ACN9MK_08750).
3) UDP-3-O-(3-hydroxytetradecanoyl)-D-glucosamine => UDP-2,3-bis(3-hydroxytetradecanoyl)glucosamine. UDP-3-O-(3-hydroxytetradecanoyl)-D-glucosamine + (3R)-3-Hydroxytetradecanoyl-[acyl-carrier protein] <=> UDP-2,3-bis(3-hydroxytetradecanoyl)glucosamine + Acyl-carrier protein (R04550, EC 2.3.1.191). Catalysed by UDP-3-O-[3-hydroxymyristoyl] glucosamine N-acyltransferase: lpxD (ACN9MK_05450).
4) UDP-2,3-bis(3-hydroxytetradecanoyl)glucosamine => Lipid X. Reaction R04549.
5) UDP-2,3-bis(3-hydroxytetradecanoyl)glucosamine + Lipid X => Lipid A disaccharide. UDP-2,3-bis(3-hydroxytetradecanoyl)glucosamine + Lipid X <=> UDP + Lipid A disaccharide (R04606, EC 2.4.1.182). Catalysed by lipid-A-disaccharide synthase: lpxB (ACN9MK_05470).
6) Lipid A disaccharide => 2,3,2'3'-Tetrakis(3-hydroxytetradecanoyl)-D-glucosaminyl-1,6-beta-D-glucosamine 1,4'-bisphosphate. ATP + Lipid A disaccharide <=> ADP + 2,3,2'3'-Tetrakis(3-hydroxytetradecanoyl)-D-glucosaminyl-1,6-beta-D-glucosamine 1,4'-bisphosphate (R04657, EC 2.7.1.130). Catalysed by tetraacyldisaccharide 4'-kinase: lpxK (ACN9MK_01665).
7) 2,3,2'3'-Tetrakis(3-hydroxytetradecanoyl)-D-glucosaminyl-1,6-beta-D-glucosamine 1,4'-bisphosphate => 3-Deoxy-D-manno-octulosonyl-lipid IV(A). 2,3,2'3'-Tetrakis(3-hydroxytetradecanoyl)-D-glucosaminyl-1,6-beta-D-glucosamine 1,4'-bisphosphate + CMP-3-deoxy-D-manno-octulosonate <=> 3-Deoxy-D-manno-octulosonyl-lipid IV(A) + CMP (R04658, EC 2.4.99.12). Catalysed by 3-deoxy-D-manno-octulosonic-acid transferase: waaA (ACN9MK_01655).
8) 3-Deoxy-D-manno-octulosonyl-lipid IV(A) => KDO2-lipid IVA. 3-Deoxy-D-manno-octulosonyl-lipid IV(A) + CMP-3-deoxy-D-manno-octulosonate <=> KDO2-lipid IVA + CMP (R05074, EC 2.4.99.13). Catalysed by 3-deoxy-D-manno-octulosonic-acid transferase: waaA.
9) KDO2-lipid IVA => Lauroyl-KDO2-lipid IV(A). Reaction R05146.
10) Lauroyl-KDO2-lipid IV(A) => KDO2-lipid A. Reaction R05075.

Further reactions
1-Dephospho-KDO2-lipid A => 1-PEtN-KDO2-lipid A. Phosphatidylethanolamine + 1-Dephospho-KDO2-lipid A <=> Diacylglycerol + 1-PEtN-KDO2-lipid A (R12202, EC 2.7.8.43). Catalysed by lipid A ethanolaminephosphotransferase: ACN9MK_18075.
KDO2-lipid A => KDO2-lipid A 1-(2-aminoethyl diphosphate). Phosphatidylethanolamine + KDO2-lipid A <=> Diacylglycerol + KDO2-lipid A 1-(2-aminoethyl diphosphate) (R11555, EC 2.7.8.43). Catalysed by lipid A ethanolaminephosphotransferase: ACN9MK_18075.
KDO2-lipid A 1-(2-aminoethyl diphosphate) => KDO2-lipid A 1,4'-bis(2-aminoethyl diphosphate). Phosphatidylethanolamine + KDO2-lipid A 1-(2-aminoethyl diphosphate) <=> Diacylglycerol + KDO2-lipid A 1,4'-bis(2-aminoethyl diphosphate) (R11557, EC 2.7.8.43). Catalysed by lipid A ethanolaminephosphotransferase: ACN9MK_18075.
3-Deoxy-D-manno-octulosonyl-lipid IV(A) + CMP-3-deoxy-D-manno-octulosonate <=> Di[3-deoxy-D-manno-octulosonyl]-lipid IV(A) + CMP (R06285, EC 2.4.99.13). Catalysed by 3-deoxy-D-manno-octulosonic-acid transferase: waaA.

The pathway described above: Lipopolysaccharide biosynthesis - Agrobacterium radiobacter
KEGG pathway arai00540
Class: Metabolism > Glycan biosynthesis and metabolism
